MapMan bin: Coenzyme metabolism > prenylquinone biosynthesis > solanesyl diphosphate synthase activities > solanesyl diphosphate synthase (SPS1/2)
Species: Glycine max
Database: MapMan bin assignment (PLAZA 5.0)
Identifier: 7.8.2.1
Parent bin: Coenzyme metabolism > prenylquinone biosynthesis > solanesyl diphosphate synthase activities

Genes assigned to this bin (2):
- LOC100783538 (solanesyl diphosphate synthase 1, chloroplastic)
- LOC100805842 (solanesyl diphosphate synthase 1, chloroplastic)
